MapMan bin: Protein modification > phosphorylation > TKL protein kinase superfamily > URK kinase families > protein kinase (URK-3)
Species: Sorghum bicolor
Database: MapMan bin assignment (PLAZA 5.0)
Identifier: 18.4.1.29.3
Parent bin: Protein modification > phosphorylation > TKL protein kinase superfamily > URK kinase families

Genes assigned to this bin (1):
- Sobic.006G190300
